Na+-translocating NADH dehydrogenase in Phocaeicola salanitronis DSM 18170

Genome GCF_000190575.1 (Bacteroidota); 6 of 7 orthologous groups present.

- NqrA, Na+-transporting NADH:ubiquinone oxidoreductase, subunit NqrA (COG1726; EC 7.2.1.1): BACSA_RS03980 (WP_013616832.1, 450 aa)
  a ubiquinone + n Na(+)(in) + NADH + H(+) = a ubiquinol + n Na(+)(out) + NAD(+)
- NqrB, Na+-transporting NADH:ubiquinone oxidoreductase, subunit NqrB (COG1805; EC 7.2.1.1): BACSA_RS03975 (WP_013616831.1, 387 aa)
  a ubiquinone + n Na(+)(in) + NADH + H(+) = a ubiquinol + n Na(+)(out) + NAD(+)
- NqrC, Na+-transporting NADH:ubiquinone oxidoreductase, subunit NqrC (COG2869; EC 7.2.1.1): BACSA_RS03970 (WP_013616830.1, 225 aa)
  a ubiquinone + n Na(+)(in) + NADH + H(+) = a ubiquinol + n Na(+)(out) + NAD(+)
- NqrD, Na+-transporting NADH:ubiquinone oxidoreductase, subunit NqrD (COG1347; EC 7.2.1.1): BACSA_RS03965 (WP_013616829.1, 212 aa)
  a ubiquinone + n Na(+)(in) + NADH + H(+) = a ubiquinol + n Na(+)(out) + NAD(+)
- NqrE, Na+-transporting NADH:ubiquinone oxidoreductase, subunit NqrE (COG2209; EC 7.2.1.1): BACSA_RS03960 (WP_041584217.1, 207 aa)
  a ubiquinone + n Na(+)(in) + NADH + H(+) = a ubiquinol + n Na(+)(out) + NAD(+)
- NqrF, Na+-transporting NADH:ubiquinone oxidoreductase, subunit NqrF (COG2871; EC 7.2.1.1): BACSA_RS03955 (WP_041583875.1, 422 aa)
  a ubiquinone + n Na(+)(in) + NADH + H(+) = a ubiquinol + n Na(+)(out) + NAD(+)
Not found in this genome: NqrM (COG2991)
